Autophagy - other - Garra rufa (doctor fish)
KEGG pathway grf04136
Organism: Garra rufa (doctor fish) (Eukaryotes > Animals > Fishes > Cypriniformes)
The steps and any description are KEGG's general ones. This genome's genes are matched to them by orthology.
Class: Cellular Processes > Transport and catabolism

## Interactions and regulation (reference wiring, genes placed by orthology)
* Key: -> activation, -| inhibition, => induced expression, =| repressed expression, --- binding, -+- dissociation, ..> indirect effect, -/- lost interaction, ... state change.
* rptor --- mtor
* mtor --- mlst8
* the complex of rptor + mtor + mlst8 -| the complex of ulk2 + atg13 + atg101 (phosphorylation)
* the complex of rptor + mtor + mlst8 -> igbp1
* igbp1 -> ppp2caa/ppp2cab/ppp2cb
* ppp2caa/ppp2cab/ppp2cb -| the complex of ulk2 + atg13 + atg101 (dephosphorylation)
* ulk2 -> atg13
* atg13 --- atg101
* pik3c3 -> 1-Phosphatidyl-D-myo-inositol (phosphorylation)
* atg10 -> atg12
* atg5 --- atg12
* atg16l1/141315902 [ATG16L1] --- the complex of atg12 + atg5
* the complex of atg16l1/141315902 [ATG16L1] + atg12 + atg5 -> gabarapl2 group (gabarapl2, gabarapb, gabarapa, 141342825 [GABARAP]) (indirect effect)
* the complex of atg16l1/141315902 [ATG16L1] + atg12 + atg5 -> atg3
* atg3 -> gabarapl2 group
* atg4a group (atg4a, atg4da, atg4b, atg4c, 141331760 [ATG4]) -> gabarapl2 group
* atg4a group -| the complex of gabarapl2 group + Phosphatidylethanolamine
* atg7 -> atg12; gabarapl2 group

## Genes
* pik3c3 (141332111): phosphatidylinositol 3-kinase [K00914; EC 2.7.1.137]
* ppp2caa (141287893): (RefSeq) protein phosphatase 2 catalytic subunit alpha a [K04382; EC 3.1.3.16]
* ppp2cab (141292432): (RefSeq) serine\/threonine-protein phosphatase 2A catalytic subunit alpha isoform [K04382; EC 3.1.3.16]
* ppp2cb (141299120): (RefSeq) serine\/threonine-protein phosphatase 2A catalytic subunit beta isoform [K04382; EC 3.1.3.16]
* mtor (141286508): serine/threonine-protein kinase mTOR [K07203; EC 2.7.11.1]
* rptor (141346931): regulatory associated protein of mTOR [K07204]
* mlst8 (141297977): target of rapamycin complex subunit LST8 [K08266]
* ulk2 (141284577): serine/threonine-protein kinase ULK2 [K08269; EC 2.7.11.1]
* atg13 (141331121): autophagy-related protein 13 [K08331]
* pik3r4 (141342803): phosphoinositide-3-kinase, regulatory subunit 4 [K08333; EC 2.7.11.1]
* becn1 (141298094): beclin [K08334]
* atg12 (141343354): ubiquitin-like protein ATG12 [K08336]
* atg7 (141293515): ubiquitin-like modifier-activating enzyme ATG7 [K08337]
* atg5 (141342615): autophagy-related protein 5 [K08339]
* gabarapl2 (141302121): GABA(A) receptor-associated protein [K08341]
* gabarapb (141331793): GABA(A) receptor-associated protein [K08341]
* gabarapa (141334636): GABA(A) receptor-associated protein [K08341]
* 141342825: GABA(A) receptor-associated protein [K08341]
* atg4a (141292624): cysteine protease ATG4 [K08342; EC 3.4.22.-]
* 141331760: cysteine protease ATG4 [K08342; EC 3.4.22.-]
* atg4da (141336333): cysteine protease ATG4 [K08342; EC 3.4.22.-]
* atg4b (141346524): cysteine protease ATG4 [K08342; EC 3.4.22.-]
* atg4c (141346993): cysteine protease ATG4 [K08342; EC 3.4.22.-]
* atg3 (141346853): ubiquitin-like-conjugating enzyme ATG3 [K08343]
* igbp1 (141334541): immunoglobulin-binding protein 1 [K17606]
* atg10 (141299684): ubiquitin-like-conjugating enzyme ATG10 [K17888]
* atg16l1 (141284541): autophagy-related protein 16-1 [K17890]
* 141315902: autophagy-related protein 16-1 [K17890]
* atg2a (141288297): autophagy-related protein 2 [K17906]
* atg2b (141295231): autophagy-related protein 2 [K17906]
* atg9b (141300283): autophagy-related protein 9 [K17907]
* atg9a (141346489): autophagy-related protein 9 [K17907]
* 141298081: autophagy-related protein 18 [K17908]
* wipi2 (141312582): autophagy-related protein 18 [K17908]
* wipi1 (141334282): autophagy-related protein 18 [K17908]
* atg101 (141299709): autophagy-related protein 101 [K19730]
